A KEGG organism pathway
Organism: Moraxella ovis (Prokaryotes > Bacteria > other Gammaproteobacteria > Moraxella)
Projected from a reference pathway through KEGG orthologs, so not all of it need apply to this organism.

Reaction sequence 1 (genes listed for only part of it):
1) Sulfur-carrier protein => Adenylyl-[sulfur-carrier protein]. Reaction R07459. No gene is listed for this step.
2) Adenylyl-[sulfur-carrier protein] => Thiocarboxy-[sulfur-carrier protein]. Reaction R07461. No gene is listed for this step.
3) New starting compound: L-Tyrosine => Iminoglycine. Reaction R10246. No gene is listed for this step.
4) 1-Deoxy-D-xylulose 5-phosphate + Iminoglycine + Thiocarboxy-[sulfur-carrier protein] => 2-[(2R,5Z)-2-Carboxy-4-methylthiazol-5(2H)-ylidene]ethyl phosphate. 1-Deoxy-D-xylulose 5-phosphate + Iminoglycine + Thiocarboxy-[sulfur-carrier protein] <=> 2-[(2R,5Z)-2-Carboxy-4-methylthiazol-5(2H)-ylidene]ethyl phosphate + Sulfur-carrier protein + 2 H2O (R10247, EC 2.8.1.10). Catalysed by thiazole synthase: MOVS_03055.
5) 2-[(2R,5Z)-2-Carboxy-4-methylthiazol-5(2H)-ylidene]ethyl phosphate => 2-(2-Carboxy-4-methylthiazol-5-yl)ethyl phosphate. Reaction R09977. No gene is listed for this step.
6) New starting compound: Aminoimidazole ribotide => 4-Amino-2-methyl-5-(phosphooxymethyl)pyrimidine. Aminoimidazole ribotide + S-Adenosyl-L-methionine <=> 4-Amino-2-methyl-5-(phosphooxymethyl)pyrimidine + 5'-Deoxyadenosine + L-Methionine + Formate + CO (R03472, EC 4.1.99.17). Catalysed by phosphomethylpyrimidine synthase: MOVS_00045.
7) 4-Amino-2-methyl-5-(phosphooxymethyl)pyrimidine => 4-Amino-5-hydroxymethyl-2-methylpyrimidine diphosphate. ATP + 4-Amino-2-methyl-5-(phosphooxymethyl)pyrimidine <=> ADP + 4-Amino-5-hydroxymethyl-2-methylpyrimidine diphosphate (R04509, EC 2.7.4.7). Catalysed by hydroxymethylpyrimidine/phosphomethylpyrimidine kinase: MOVS_01095.
8) 4-Amino-5-hydroxymethyl-2-methylpyrimidine diphosphate + 2-(2-Carboxy-4-methylthiazol-5-yl)ethyl phosphate => Thiamin monophosphate. 4-Amino-5-hydroxymethyl-2-methylpyrimidine diphosphate + 2-(2-Carboxy-4-methylthiazol-5-yl)ethyl phosphate <=> Thiamin monophosphate + Diphosphate + CO2 (R10712, EC 2.5.1.3). Catalysed by thiamine-phosphate pyrophosphorylase: MOVS_04875.
9) Thiamin monophosphate => Thiamin diphosphate. ATP + Thiamin monophosphate <=> ADP + Thiamin diphosphate (R00617, EC 2.7.4.16). Catalysed by thiamine-monophosphate kinase: MOVS_00830.

Reaction sequence 2 (genes listed for only part of it):
1) 5-(2-Hydroxyethyl)-4-methylthiazole => 4-Methyl-5-(2-phosphooxyethyl)thiazole. Reaction R04448. No gene is listed for this step.
2) New starting compound: 4-Amino-5-hydroxymethyl-2-methylpyrimidine => 4-Amino-2-methyl-5-(phosphooxymethyl)pyrimidine. ATP + 4-Amino-5-hydroxymethyl-2-methylpyrimidine <=> ADP + 4-Amino-2-methyl-5-(phosphooxymethyl)pyrimidine (R03471, EC 2.7.1.49). Catalysed by hydroxymethylpyrimidine/phosphomethylpyrimidine kinase: MOVS_01095.
3) 4-Amino-2-methyl-5-(phosphooxymethyl)pyrimidine => 4-Amino-5-hydroxymethyl-2-methylpyrimidine diphosphate. Reaction R04509 (MOVS_01095), as in step 7 of reaction sequence 1.
4) 4-Amino-5-hydroxymethyl-2-methylpyrimidine diphosphate + 4-Methyl-5-(2-phosphooxyethyl)thiazole => Thiamin monophosphate. 4-Amino-5-hydroxymethyl-2-methylpyrimidine diphosphate + 4-Methyl-5-(2-phosphooxyethyl)thiazole <=> Diphosphate + Thiamin monophosphate (R03223, EC 2.5.1.3). Catalysed by thiamine-phosphate pyrophosphorylase: MOVS_04875.

Further reactions:
- Thiamin monophosphate => Thiamine. Thiamin monophosphate + H2O <=> Thiamine + Orthophosphate (R02135, EC 3.1.3.100). Catalysed by ribosome biogenesis GTPase / thiamine phosphate phosphatase: MOVS_03410.
- Thiamin diphosphate => Thiamin monophosphate. Thiamin diphosphate + H2O <=> Thiamin monophosphate + Orthophosphate (R00615, EC 3.6.1.-). Catalysed by ribosome biogenesis GTPase / thiamine phosphate phosphatase: MOVS_03410.
- Thiamin diphosphate => Thiamin triphosphate. Thiamin diphosphate + ADP <=> Thiamin triphosphate + AMP (R11319, EC 2.7.4.3). Catalysed by adenylate kinase: MOVS_03780.
- Thiamine => 4-Amino-5-hydroxymethyl-2-methylpyrimidine + 5-(2-Hydroxyethyl)-4-methylthiazole. Thiamine + H2O <=> 4-Amino-5-hydroxymethyl-2-methylpyrimidine + 5-(2-Hydroxyethyl)-4-methylthiazole + H+ (R02133, EC 3.5.99.2). Catalysed by thiaminase (transcriptional activator TenA): MOVS_09795.
- 4-Amino-5-aminomethyl-2-methylpyrimidine => 4-Amino-5-hydroxymethyl-2-methylpyrimidine. 4-Amino-5-aminomethyl-2-methylpyrimidine + H2O <=> 4-Amino-5-hydroxymethyl-2-methylpyrimidine + Ammonia (R09993, EC 3.5.99.2). Catalysed by thiaminase (transcriptional activator TenA): MOVS_09795.
- D-Glyceraldehyde 3-phosphate + Pyruvate => 1-Deoxy-D-xylulose 5-phosphate. Pyruvate + D-Glyceraldehyde 3-phosphate <=> 1-Deoxy-D-xylulose 5-phosphate + CO2 (R05636, EC 2.2.1.7). Catalysed by 1-deoxy-D-xylulose-5-phosphate synthase: MOVS_03040.
- [Enzyme]-cysteine + L-Cysteine => [Enzyme]-S-sulfanylcysteine. [Enzyme]-cysteine + L-Cysteine <=> [Enzyme]-S-sulfanylcysteine + L-Alanine (R07460, EC 2.8.1.7). Catalysed by cysteine desulfurase: MOVS_06745.

Name of this pathway: Thiamine metabolism - Moraxella ovis
KEGG pathway moi00730
Class: Metabolism > Metabolism of cofactors and vitamins
